EMBL GEMs Zavarzinella formosa DSM 19928: Valine, leucine, and isoleucine metabolism
Organism: Zavarzinella formosa DSM 19928
10 reactions and 9 genes.
The model file names no subsystems; reactions are grouped by the subsystem or pathway that their identifiers have in BiGG, VMH, KEGG or MetaCyc, so a group may be only a fragment of its pathway.

- H+ + 2 Pyruvate -> (S)-2-Acetolactate + CO2 in the cytosol. Acetolactate synthase (EC 2.2.1.6), encoded by WP_020474112.1 or (WP_020469852.1 and WP_020474112.1) or (WP_020472214.1 and WP_020474112.1).
- (R)-2,3-Dihydroxy-3-methylbutanoate + NADP+ <-> (S)-2-Acetolactate + H+ + NADPH in the cytosol. Ketol-acid reductoisomerase (2,3-dihydroxy-3-methylbutanoate) (EC 1.1.1.86), no gene assigned.
- (R)-2,3-Dihydroxy-3-methylbutanoate -> 3-Methyl-2-oxobutanoate + H2O in the cytosol. Dihydroxy-acid dehydratase (2,3-dihydroxy-3-methylbutanoate) (EC 4.2.1.9), encoded by WP_020472499.1 or WP_020474890.1 or WP_029629788.1.
- 2-Oxoglutarate + L-Valine <-> 3-Methyl-2-oxobutanoate + L-Glutamate in the cytosol. Valine transaminase (EC 2.6.1.6), encoded by WP_020468225.1.
- 2-Oxoglutarate + L-Isoleucine <-> (S)-3-Methyl-2-oxopentanoate + L-Glutamate in the cytosol. Isoleucine transaminase (EC 2.6.1.42), encoded by WP_020468225.1.
- 2-Oxoglutarate + L-Leucine <-> 4-Methyl-2-oxopentanoate + L-Glutamate in the cytosol. Leucine transaminase (EC 2.6.1.67), encoded by WP_020468225.1.
- L-Threonine -> 2-Oxobutanoate + Ammonium in the cytosol. L-threonine deaminase (EC 4.3.1.19), encoded by WP_020468349.1 or WP_020470336.1.
- 2-Oxobutanoate + H+ + Pyruvate -> (S)-2-Aceto-2-hydroxybutanoate + CO2 in the cytosol. 2-aceto-2-hydroxybutanoate synthase (EC 2.2.1.6), encoded by (WP_020469852.1 and WP_020474112.1) or (WP_020472214.1 and WP_020474112.1).
- (S)-2-Aceto-2-hydroxybutanoate + H+ + NADPH <-> (R)-2,3-Dihydroxy-3-methylpentanoate + NADP+ in the cytosol. Ketol-acid reductoisomerase (2-Acetolactate) (EC 1.1.1.86), no gene assigned.
- (R)-2,3-Dihydroxy-3-methylpentanoate -> (S)-3-Methyl-2-oxopentanoate + H2O in the cytosol. Dihydroxy-acid dehydratase (2,3-dihydroxy-3-methylpentanoate) (EC 4.2.1.9), encoded by WP_020472499.1 or WP_020474890.1 or WP_029629788.1.

Genes: WP_020469852.1, WP_020474112.1, WP_020472214.1, WP_020472499.1, WP_020474890.1, WP_029629788.1, WP_020468225.1, WP_020468349.1, WP_020470336.1